Organism: Culicoidibacter larvae. Proteins placed by automatic annotation (unreviewed entries).

Sub-pathway: ppGpp from GTP
Step 1 of 2: GTP diphosphokinase (EC 2.7.6.5). Genes: FEZ08_06425 (A0A5R8QCV4)
  GTP + ATP = guanosine 3'-diphosphate 5'-triphosphate + AMP [RHEA:22088]

Pathway: ppGpp biosynthesis (purine metabolism) in Culicoidibacter larvae.
